Pentose phosphate pathway in Peptoclostridium acidaminophilum DSM 3953
Subsystem of EMBL GEMs Peptoclostridium acidaminophilum DSM 3953, a genome-scale metabolic model of Peptoclostridium acidaminophilum DSM 3953. It holds 11 reactions and 11 genes.
The model file names no subsystems; reactions are grouped by the subsystem or pathway that their identifiers have in BiGG, VMH, KEGG or MetaCyc, so a group may be only a fragment of its pathway.

reaction | equation | compartment | EC | gene rule | PMID
Glucose 6-phosphate dehydrogenase | D-Glucose 6-phosphate + NADP+ <-> 6-phospho-D-glucono-1,5-lactone + H+ + NADPH | cytosol | 1.1.1.49 | WP_025436149.1 or WP_038601978.1 | -
Glucose 6 phosphate isomerase | D-Glucose 6-phosphate <-> Beta D glucose 6 phosphate | cytosol | 5.3.1.9 | WP_025435885.1 | -
Beta-D-Glucose-6-phosphate NADP+ 1-oxoreductase | NADP+ + Beta D glucose 6 phosphate -> 6-phospho-D-glucono-1,5-lactone + H+ + NADPH | cytosol | 1.1.1.49 | WP_038601978.1 | -
Phosphogluconate dehydrogenase | 6-Phospho-D-gluconate + NADP+ -> CO2 + NADPH + D-Ribulose 5-phosphate | cytosol | 1.1.1.44 | WP_025436150.1 | -
Ribulose 5-phosphate 3-epimerase | D-Ribulose 5-phosphate <-> D-Xylulose 5-phosphate | cytosol | 5.1.3.1 | WP_025435743.1 | -
Transketolase | Alpha-D-Ribose 5-phosphate + D-Xylulose 5-phosphate <-> Glyceraldehyde 3-phosphate + Sedoheptulose 7-phosphate | cytosol | 2.2.1.1 | WP_084481012.1 or (WP_025434747.1 and WP_025434748.1) | -
Transaldolase | Glyceraldehyde 3-phosphate + Sedoheptulose 7-phosphate <-> D-Erythrose 4-phosphate + D-Fructose 6-phosphate | cytosol | 2.2.1.2 | WP_025434709.1 | -
Sedoheptulose 1,7-bisphosphate D-glyceraldehyde-3-phosphate-lyase | Sedoheptulose 1,7-bisphosphate <-> Dihydroxyacetone phosphate + D-Erythrose 4-phosphate | cytosol | 4.1.2.13 | - | -
Transketolase | D-Erythrose 4-phosphate + D-Xylulose 5-phosphate <-> D-Fructose 6-phosphate + Glyceraldehyde 3-phosphate | cytosol | 2.2.1.1 | WP_084481012.1 or (WP_025434747.1 and WP_025434748.1) | -
Phosphofructokinase (s7p) | ATP + Sedoheptulose 7-phosphate -> ADP + H+ + Sedoheptulose 1,7-bisphosphate | cytosol | 2.7.1.11 | WP_025434797.1 | -
Ribose-5-phosphate isomerase | Alpha-D-Ribose 5-phosphate <-> D-Ribulose 5-phosphate | cytosol | 5.3.1.6 | WP_025434720.1 | -